Pathway: D-Amino acid metabolism - Gimesia panareensis
KEGG pathway gpn00470
Organism: Gimesia panareensis (Prokaryotes > Bacteria > Planctomycetota > Gimesia)
Derived from the reference map by orthology, which does not show that the pathway is active here.
Class: Metabolism > Metabolism of other amino acids

[Hydroxyproline degradation, trans-4-hydroxy-L-proline => 2-oxoglutarate (module M00948, partly present)]
Step 1: Hydroxyproline <=> cis-4-Hydroxy-D-proline (R03296, EC 5.1.1.8). Catalysed by 4-hydroxyproline epimerase: Pan110_30150.
Step 2: cis-4-Hydroxy-D-proline => 1-Pyrroline-4-hydroxy-2-carboxylate. Reaction R11428. No gene is listed for this step.
Step 3: 1-Pyrroline-4-hydroxy-2-carboxylate => 2,5-Dioxopentanoate. 1-Pyrroline-4-hydroxy-2-carboxylate + H2O <=> 2,5-Dioxopentanoate + Ammonia (R02280, EC 3.5.4.22). Catalysed by 1-pyrroline-4-hydroxy-2-carboxylate deaminase: dapA_4 (Pan110_30140).
Step 4: 2,5-Dioxopentanoate => 2-Oxoglutarate. 2,5-Dioxopentanoate + NADP+ + H2O <=> 2-Oxoglutarate + NADPH + H+ (R00264, EC 1.2.1.26). Catalysed by 2,5-dioxopentanoate dehydrogenase: aldH (Pan110_32220).

[Further reactions]
* D-Alanine => D-Alanyl-D-alanine. ATP + 2 D-Alanine <=> ADP + Orthophosphate + D-Alanyl-D-alanine (R01150, EC 6.3.2.4). Catalysed by D-alanine-D-alanine ligase: ddl (Pan110_01460).
* D-Glutamine => D-Glutamate. D-Glutamine + H2O <=> D-Glutamate + Ammonia (R01579, EC 3.5.1.2). Catalysed by phosphoribosylformylglycinamidine synthase subunit PurQ / glutaminase: purQ (Pan110_35560).
* D-Glutamate => 5-Oxo-D-proline. D-Glutamate <=> 5-Oxo-D-proline + H2O (R01583, EC 4.2.1.48). Catalysed by D-glutamate cyclase: Pan110_09310.
* D-Glutamate => UDP-N-acetylmuramoyl-L-alanyl-D-glutamate. ATP + UDP-N-acetylmuramoyl-L-alanine + D-Glutamate <=> ADP + Orthophosphate + UDP-N-acetylmuramoyl-L-alanyl-D-glutamate (R02783, EC 6.3.2.9). Catalysed by UDP-N-acetylmuramoylalanine--D-glutamate ligase: murD (Pan110_29170).
* N-Acetyl-D-glutamate <=> N-Acetyl-L-glutamate (R13097, EC 5.1.1.25). Catalysed by L-Ala-D/L-Glu epimerase / N-acetyl-D-glutamate racemase: catB (Pan110_21180), ykfB_2 (Pan110_29920).
* D-Phenylalanine => Phenylpyruvate. D-Phenylalanine + H2O + Quinone <=> Phenylpyruvate + Ammonia + Hydroquinone (R01374, EC 1.4.5.1). Catalysed by D-amino-acid dehydrogenase: dadA_1 (Pan110_30160).
* LL-2,6-Diaminoheptanedioate <=> meso-2,6-Diaminoheptanedioate (R02735, EC 5.1.1.7). Catalysed by diaminopimelate epimerase: dapF (Pan110_57520).
* meso-2,6-Diaminoheptanedioate => L-Lysine. meso-2,6-Diaminoheptanedioate <=> L-Lysine + CO2 (R00451, EC 4.1.1.20). Catalysed by diaminopimelate decarboxylase: lysA (Pan110_21960).
